Acetyl-CoA biosynthesis in Rhizophagus irregularis

Class: Metabolic intermediate biosynthesis. Proteins placed by automatic annotation (unreviewed entries).

Sub-pathway: acetyl-CoA from acetate
Step 1 of 2: acetate kinase (EC 2.7.2.1). Genes: RhiirA4_398273 (A0A2I1G8Y7)
  acetate + ATP = acetyl phosphate + ADP [RHEA:11352]
